Pathway: Vitamin B6 metabolism - Prescottella defluvii
KEGG pathway pdef00750
Organism: Prescottella defluvii (Prokaryotes > Bacteria > Actinomycetota > Prescottella)
The steps and any description are KEGG's general ones. This genome's genes are matched to them by orthology.
Only part of this genome's gene assignments is listed here.
Class: Metabolism > Metabolism of cofactors and vitamins

Reactions:
* 2-Oxo-3-hydroxy-4-phosphobutanoate <=> O-Phospho-4-hydroxy-L-threonine. O-Phospho-4-hydroxy-L-threonine + 2-Oxoglutarate <=> 2-Oxo-3-hydroxy-4-phosphobutanoate + L-Glutamate (R05085, EC 2.6.1.52). Catalysed by phosphoserine aminotransferase: serC (P9209_27340).
* Pyridoxine phosphate => Pyridoxal phosphate. Pyridoxine phosphate + Oxygen <=> Hydrogen peroxide + Pyridoxal phosphate (R00278, EC 1.4.3.5). Catalysed by pyridoxamine 5'-phosphate oxidase: P9209_25940.
* D-Ribose 5-phosphate + D-Glyceraldehyde 3-phosphate + L-Glutamine => Pyridoxal phosphate. D-Ribose 5-phosphate + D-Glyceraldehyde 3-phosphate + L-Glutamine <=> Pyridoxal phosphate + L-Glutamate + 3 H2O + Orthophosphate (R10089, EC 4.3.3.6). Catalysed by pyridoxal 5'-phosphate synthase pdxT subunit: pdxT (P9209_20775).
* O-Phospho-4-hydroxy-L-threonine => 4-Hydroxy-L-threonine. O-Phospho-4-hydroxy-L-threonine + H2O <=> 4-Hydroxy-L-threonine + Orthophosphate (R05086, EC 4.2.3.1). Catalysed by threonine synthase: thrC (P9209_22940).
* Pyridoxine <=> Pyridoxal. Pyridoxine + Oxygen <=> Pyridoxal + Hydrogen peroxide (R01711, EC 1.4.3.5). Catalysed by pyridoxamine 5'-phosphate oxidase: P9209_25940.
* Pyridoxamine phosphate => Pyridoxal phosphate. Pyridoxamine phosphate + H2O + Oxygen <=> Pyridoxal phosphate + Ammonia + Hydrogen peroxide (R00277, EC 1.4.3.5). Catalysed by pyridoxamine 5'-phosphate oxidase: P9209_25940.
* Pyridoxamine <=> Pyridoxal. Pyridoxamine + H2O + Oxygen <=> Pyridoxal + Ammonia + Hydrogen peroxide (R01710, EC 1.4.3.5). Catalysed by pyridoxamine 5'-phosphate oxidase: P9209_25940.
